L-cysteine biosynthesis in Streptomyces hainanensis

Class: Amino-acid biosynthesis. Proteins placed by automatic annotation (unreviewed entries).

Sub-pathway: L-cysteine from L-homocysteine and L-serine
Step 1 of 2: cystathionine beta-synthase (EC 4.2.1.22). Genes: E1283_22905 (A0A4R4T4X5)
  L-homocysteine + L-serine = L,L-cystathionine + H2O [RHEA:10112]
